Nucleotide metabolism > purines > salvage pathway > hypoxanthine/guanine phosphoribosyltransferase
Lolium perenne, MapMan bin assignment (PLAZA 5.0)

Identifier: 6.1.3.2
Parent bin: Nucleotide metabolism > purines > salvage pathway

Genes assigned to this bin (1):
- V3.Lp_chr1_0G4982
